One subsystem of EMBL GEMs Fimbriimonas ginsengisoli Gsoil 348, a genome-scale metabolic model of Fimbriimonas ginsengisoli Gsoil 348: 30 reactions and 10 genes.
The model file names no subsystems; reactions are grouped by the subsystem or pathway that their identifiers have in BiGG, VMH, KEGG or MetaCyc, so a group may be only a fragment of its pathway.

1. Acetoacetate transport via proton symport
   Acetoacetate [extracellular space] + H+ [extracellular space] ⇌ Acetoacetate [cytosol] + H+ [cytosol]

2. Acetaldehyde reversible transport
   Acetaldehyde [extracellular space] ⇌ Acetaldehyde [cytosol]
   Genes: none (spontaneous)

3. N-acetylneuraminate proton symport
   N-Acetylneuraminate [extracellular space] + H+ [extracellular space] → N-Acetylneuraminate [cytosol] + H+ [cytosol]
   Genes: WP_025226422.1

4. Alpha ketoglutaratemalate transporter
   2-Oxoglutarate [cytosol] + L-Malate [extracellular space] ⇌ L-Malate [cytosol] + 2-Oxoglutarate [extracellular space]
   Genes: WP_025228172.1

5. Benzoate transport (diffusion)
   Benzoate [extracellular space] ⇌ Benzoate [cytosol]
   Genes: none (spontaneous)

6. Choline transport via proton symport
   Choline [extracellular space] + H+ [extracellular space] ⇌ Choline [cytosol] + H+ [cytosol]

7. CO2 transporter via diffusion
   CO2 [extracellular space] ⇌ CO2 [cytosol]
   Genes: none (spontaneous)

8. Deoxycytidine transport in via proton symport
   Deoxycytidine [extracellular space] + H+ [extracellular space] → Deoxycytidine [cytosol] + H+ [cytosol]

9. Deoxyribose transport via ABC system
   ATP [cytosol] + H2O [cytosol] + Deoxyribose [extracellular space] → ADP [cytosol] + H+ [cytosol] + Phosphate [cytosol] + Deoxyribose [cytosol]

10. Formate transport via diffusion
   Formate [extracellular space] ⇌ Formate [cytosol]

11. L-fucose transport via proton symport
   L-Fucose [extracellular space] + H+ [extracellular space] ⇌ L-Fucose [cytosol] + H+ [cytosol]

12. Glyceraldehyde facilitated diffusion
   D-Glyceraldehyde [extracellular space] ⇌ D-Glyceraldehyde [cytosol]
   Genes: WP_025229739.1

13. Glycerol transport via channel
   Glycerol [cytosol] ⇌ Glycerol [extracellular space]
   Genes: WP_025229739.1

14. Glutathione transport
   Reduced glutathione [extracellular space] → Reduced glutathione [cytosol]

15. H2O transport via diffusion
   H2O [extracellular space] ⇌ H2O [cytosol]
   Genes: WP_025229739.1 (can also be spontaneous)

16. H2St
   Hydrogen sulfide [extracellular space] ⇌ Hydrogen sulfide [cytosol]
   Genes: none (spontaneous)

17. L-idonate transport via proton symport, reversible, EC 3.6.3
   H+ [extracellular space] + L-Idonate [extracellular space] ⇌ H+ [cytosol] + L-Idonate [cytosol]

18. Lactose transport via proton symport
   H+ [extracellular space] + Lactose [extracellular space] ⇌ H+ [cytosol] + Lactose [cytosol]

19. L lactate reversible transport via proton symport
   H+ [extracellular space] + L-Lactate [extracellular space] ⇌ H+ [cytosol] + L-Lactate [cytosol]
   Genes: WP_038475395.1

20. Sodium proton antiporter  HNA is 11
   Sodium [cytosol] + H+ [extracellular space] → H+ [cytosol] + Sodium [extracellular space]
   Genes: WP_038472756.1

21. Ammonia reversible transport
   Ammonium [extracellular space] ⇌ Ammonium [cytosol]
   Genes: WP_025225959.1 or WP_025225961.1 (can also be spontaneous)

22. O2 transport  diffusion
   O2 [extracellular space] ⇌ O2 [cytosol]
   Genes: none (spontaneous)

23. Phosphate reversible transport via symport
   H+ [extracellular space] + Phosphate [extracellular space] ⇌ H+ [cytosol] + Phosphate [cytosol]
   Genes: WP_025226673.1

24. Pantothenate reversible transport via proton symport
   H+ [extracellular space] + (R)-Pantothenate [extracellular space] ⇌ H+ [cytosol] + (R)-Pantothenate [cytosol]
   Genes: WP_025225494.1

25. Putrescine transport in via proton symport, reversible
   H+ [extracellular space] + Putrescine [extracellular space] → H+ [cytosol] + Putrescine [cytosol]

26. Pyruvate transport in via proton symport
   H+ [extracellular space] + Pyruvate [extracellular space] ⇌ H+ [cytosol] + Pyruvate [cytosol]
   Genes: WP_038475395.1

27. Spermidine transport out via proton antiport
   Spermidine [cytosol] + H+ [extracellular space] → H+ [cytosol] + Spermidine [extracellular space]
   Genes: WP_025226460.1

28. Thiamine transport in via proton symport
   H+ [extracellular space] + Thiamin [extracellular space] → H+ [cytosol] + Thiamin [cytosol]

29. Urea transport via facilitate diffusion
   Urea [extracellular space] ⇌ Urea [cytosol]
   Genes: WP_025229739.1

30. Xanthine reversible transport
   Xanthine [extracellular space] ⇌ Xanthine [cytosol]

Subsystem: Transport, extracellular